MapMan bin: Solute transport > channels > CorA family > metal cation transporter (MRS/MGT)
Species: Medicago truncatula
Database: MapMan bin assignment (PLAZA 5.0)
Identifier: 24.3.3.1
Parent bin: Solute transport > channels > CorA family

Genes assigned to this bin (24):
Medtr1g040455 Medtr1g040475 Medtr1g040495 Medtr1g055015 Medtr1g055050 Medtr1g076210 Medtr1g076220 Medtr1g093280 Medtr1g093370 Medtr1g106065 Medtr2g059110 Medtr2g059120 Medtr2g084565 Medtr2g100150 Medtr2g105270 Medtr5g005240 Medtr5g045590 Medtr7g088150 Medtr7g096170 Medtr8g088670 Medtr8g094880 Medtr8g094905 Medtr8g098965 Medtr8g098970
